EMBL GEMs Glycomyces tenuis DSM 44171: Carbohydrates and related molecules
Organism: Glycomyces tenuis DSM 44171
7 reactions and 5 genes.
The model file names no subsystems; reactions are grouped by the subsystem or pathway that their identifiers have in BiGG, VMH, KEGG or MetaCyc, so a group may be only a fragment of its pathway.

1. Aldehyde dehydrogenase  propanal  NAD (ALDD3)
   H2O + NAD+ + Propanal -> 2 H+ + NADH + Propionate (n-C3:0)  (cytosol)
   Genes: WP_026929879.1

2. Aldehyde dehydrogenase  aminoacetaldehyde  NAD (ALDD31_1)
   H2O + NAD+ + Aminoacetaldehyde -> Glycine + H+ + NADH  (cytosol)
   Genes: WP_026929879.1

3. Aldehyde dehydrogenase  hexanal  NAD (ALDD6), EC 1.2.1.3, 1.2.1.36, 1.2.1.48
   H2O + NAD+ + Hexanal -> 2 H+ + Hexanoate (n-C6:0) + NADH  (cytosol)
   Genes: WP_026929879.1

4. Glyoxalate carboligase (GLXCBL), EC 4.1.1.47
   2 Glyoxylate + H+ -> CO2 + 2 Hydroxy 3 oxopropanoate  (cytosol)
   Genes: WP_026930633.1

5. 2 hydroxy 3 oxopropionate reductase  NAD (HOXPRx), EC 1.1.1, 1.1.1.60
   (R)-Glycerate + NAD+ <-> H+ + NADH + 2 Hydroxy 3 oxopropanoate  (cytosol)

6. Alpha N arabinofuranosidase (LAAF)
   3 H2O + Alpha L Arabinan -> 3 L-Arabinose  (extracellular space)
   Genes: WP_026930686.1 or WP_026931602.1

7. Tartrate decarboxylase (TARTDC), EC 4.1.1.73
   H+ + L-tartrate -> CO2 + (R)-Glycerate  (cytosol)
   Genes: WP_026932247.1

Genes: WP_026929879.1, WP_026930633.1, WP_026930686.1, WP_026931602.1, WP_026932247.1